MapMan bin: RNA biosynthesis > transcriptional regulation > transcriptional repression > LEUNIG-SEUSS repressor complex
Species: Acer truncatum
Database: MapMan bin assignment (PLAZA 5.0)
Identifier: 15.5.51.6
Parent bin: RNA biosynthesis > transcriptional regulation > transcriptional repression
Child terms with annotated genes: RNA biosynthesis > transcriptional regulation > transcriptional repression > LEUNIG-SEUSS repressor complex > component LUG/LUH (3); RNA biosynthesis > transcriptional regulation > transcriptional repression > LEUNIG-SEUSS repressor complex > adapter component SEU/SLK (2)

RNA biosynthesis > transcriptional regulation > transcriptional repression > LEUNIG-SEUSS repressor complex > component LUG/LUH (3):
- Atru.chr4.1725
- Atru.chr7.1275
- Atru.chr7.2343

RNA biosynthesis > transcriptional regulation > transcriptional repression > LEUNIG-SEUSS repressor complex > adapter component SEU/SLK (2):
- Atru.chr1.514
- Atru.chr13.1668
